Gluconeogenesis in Lachnoanaerobaculum umeaense DSM 23576

Genome GCF_003589745.1 (Clostridia); 3 of 6 orthologous groups present.

- PpsA, Phosphoenolpyruvate synthase/pyruvate phosphate dikinase (COG0574; EC 2.7.9.1;EC 2.7.9.2): D4A81_RS01280 (WP_111523848.1, 712 aa), D4A81_RS10370 (WP_111524936.1, 877 aa), D4A81_RS13050 (WP_111525877.1, 820 aa)
- PckA, Phosphoenolpyruvate carboxykinase, ATP-dependent (COG1866; EC 4.1.1.49): D4A81_RS10570 (WP_111524900.1, 535 aa)
- FbpC, Fructose-1,6-bisphosphatase (COG3855; EC 3.1.3.11): D4A81_RS05515 (WP_111524121.1, 625 aa)
Not found in this genome: PckG (COG1274), Fbp (COG0158), SuhB (COG0483)
